Organism: Chlorocebus sabaeus. Proteins placed by automatic annotation (unreviewed entries).

Sub-pathway: N-acetylputrescine from putrescine
Step 1 of 1: diamine N-acetyltransferase (EC 2.3.1.57). Genes: ENSCSAG00000014398.1 (A0A0D9RPI7)
  an alkane-alpha,omega-diamine + acetyl-CoA = an N-acetylalkane-alpha,omega-diamine + CoA + H(+) [RHEA:11116]
  spermine + acetyl-CoA = N(1)-acetylspermine + CoA + H(+) [RHEA:33099]
  spermidine + acetyl-CoA = N(1)-acetylspermidine + CoA + H(+) [RHEA:28150]

Pathway: putrescine degradation (amine and polyamine degradation) in Chlorocebus sabaeus.
